Lipid metabolism > fatty acid biosynthesis > plastidial fatty acid synthase (ptFAS) system > ketoacyl-ACP reductase (KAR)
Marchantia polymorpha, MapMan bin assignment (PLAZA 5.0)

Identifier: 5.1.4.4
Parent bin: Lipid metabolism > fatty acid biosynthesis > plastidial fatty acid synthase (ptFAS) system

Genes assigned to this bin (1):
- Mapoly0148s0041
